MapMan bin: Protein translocation > mitochondrion > inner mitochondrion membrane TIM translocation system > component Tim17
Species: Salvia bowleyana
Database: MapMan bin assignment (PLAZA 5.0)
Identifier: 23.2.3.4
Parent bin: Protein translocation > mitochondrion > inner mitochondrion membrane TIM translocation system

Genes assigned to this bin (4):
- SalBow1G8089
- SalBow4G1966
- SalBow7G0882
- SalBow7G3015
